Urate degradation in Luteitalea pratensis

Class: Purine metabolism. Proteins placed by automatic annotation (unreviewed entries).

Sub-pathway: (S)-allantoin from urate
Step 1 of 3: factor independent urate hydroxylase (EC 1.7.3.3). Genes: pucL_1 (LuPra_02263, A0A143PMQ3)
  urate + O2 + H2O = 5-hydroxyisourate + H2O2 [RHEA:21368]
Step 3 of 3: 2-oxo-4-hydroxy-4-carboxy-5-ureidoimidazoline decarboxylase (EC 4.1.1.97). Genes: pucL_2 (LuPra_02264, A0A143PKG3)
  5-hydroxy-2-oxo-4-ureido-2,5-dihydro-1H-imidazole-5-carboxylate + H(+) = (S)-allantoin + CO2 [RHEA:26301]
